Organism: Punica granatum
Source: MapMan bin assignment (PLAZA 5.0)

Component (2):
PGR044G2473, PGR142G2255

Key scaffold component (1):
PGR142G2915

Associated component SAP18 (1):
PGR042G1009

Associated component SAP30 (3):
PGR031G2081, PGR042G1581, PGR083G1256

Associated component HDC1/Rxt3 (1):
PGR119G1631

MapMan bin: Chromatin organisation > post-translational histone modification > histone deacetylation > HD1 histone deacetylase family > class-I histone deacetylase activities > SNL-HDA19 histone deacetylase complex
Identifier: 12.3.2.1.1.2
Parent bin: Chromatin organisation > post-translational histone modification > histone deacetylation > HD1 histone deacetylase family > class-I histone deacetylase activities
Child terms with annotated genes: Chromatin organisation > post-translational histone modification > histone deacetylation > HD1 histone deacetylase family > class-I histone deacetylase activities > SNL-HDA19 histone deacetylase complex > deacetylase component HDA19 (2); Chromatin organisation > post-translational histone modification > histone deacetylation > HD1 histone deacetylase family > class-I histone deacetylase activities > SNL-HDA19 histone deacetylase complex > key scaffold component SNL (1); Chromatin organisation > post-translational histone modification > histone deacetylation > HD1 histone deacetylase family > class-I histone deacetylase activities > SNL-HDA19 histone deacetylase complex > associated component SAP18 (1); Chromatin organisation > post-translational histone modification > histone deacetylation > HD1 histone deacetylase family > class-I histone deacetylase activities > SNL-HDA19 histone deacetylase complex > associated component SAP30 (3); Chromatin organisation > post-translational histone modification > histone deacetylation > HD1 histone deacetylase family > class-I histone deacetylase activities > SNL-HDA19 histone deacetylase complex > associated component HDC1/Rxt3 (1)
